Organism: Mixia osmundae IAM 14324. Proteins placed by automatic annotation (unreviewed entries).

Other members. Genes: Mo06584 (E5Q_06584, G7EAM1)

Pathway: selenocysteinyl-tRNA(Sec) biosynthesis (aminoacyl-trna biosynthesis) in Mixia osmundae IAM 14324.
